formaldehyde oxidation II (glutathione-dependent) in Penicillium freii
Subsystem of Pfreii (Penicillium-GEMs), a genome-scale metabolic model of Penicillium freii. It holds 3 reactions and 3 genes.
The model file names no subsystems; reactions are grouped by the subsystem or pathway that their identifiers have in BiGG, VMH, KEGG or MetaCyc, so a group may be only a fragment of its pathway.

1. no name ENZRXN-4202
   NAD(P)+ + S-(hydroxymethyl)glutathione → H+ (PROTON_CCO-CYTOSOL) + NAD(P)H + S-formylglutathione
   Genes: KUM55548.1

2. no name ENZRXN-4221
   H2O + S-formylglutathione → H+ (PROTON_CCO-CYTOSOL) + formate + glutathione
   Genes: KUM57503.1

3. no name ENZRXN-4205
   S-(hydroxymethyl)glutathione → formaldehyde + glutathione
   Genes: KUM56620.1

Genes: KUM55548.1, KUM57503.1, KUM56620.1